MapMan bin: Photosynthesis > photophosphorylation > photosystem II > PS-II complex > component PsbR
Species: Ananas comosus
Database: MapMan bin assignment (PLAZA 5.0)
Identifier: 1.1.1.2.8
Parent bin: Photosynthesis > photophosphorylation > photosystem II > PS-II complex

Genes assigned to this bin (2):
- LOC109713371 (photosystem II 10 kDa polypeptide, chloroplastic-like)
- Aco008417
